Fatty acid biosynthesis in Bacillus timonensis

Class: Lipid metabolism. Proteins placed by automatic annotation (unreviewed entries).

Member: beta-ketoacyl-[acyl-carrier-protein] synthase III (EC 2.3.1.180); branched-chain beta-ketoacyl-[acyl-carrier-protein] synthase (EC 2.3.1.300). Genes: fabH (E1I69_15710, A0A4S3PNN5)
  malonyl-[ACP] + acetyl-CoA + H(+) = 3-oxobutanoyl-[ACP] + CO2 + CoA [RHEA:12080]
  2-methylpropanoyl-CoA + malonyl-[ACP] + H(+) = 4-methyl-3-oxopentanoyl-[ACP] + CO2 + CoA [RHEA:42268]
  butanoyl-CoA + malonyl-[ACP] + H(+) = 3-oxohexanoyl-[ACP] + CO2 + CoA [RHEA:42248]
  3-methylbutanoyl-CoA + malonyl-[ACP] + H(+) = 5-methyl-3-oxohexanoyl-[ACP] + CO2 + CoA [RHEA:42272]
  hexanoyl-CoA + malonyl-[ACP] + H(+) = 3-oxooctanoyl-[ACP] + CO2 + CoA [RHEA:42256]
  propanoyl-CoA + malonyl-[ACP] + H(+) = 3-oxopentanoyl-[ACP] + CO2 + CoA [RHEA:42244]
  (2S)-2-methylbutanoyl-CoA + malonyl-[ACP] + H(+) = (4S)-4-methyl-3-oxohexanoyl-[ACP] + CO2 + CoA [RHEA:42276]
  heptanoyl-CoA + malonyl-[ACP] + H(+) = 3-oxononanoyl-[ACP] + CO2 + CoA [RHEA:42260]
  pentanoyl-CoA + malonyl-[ACP] + H(+) = 3-oxoheptanoyl-[ACP] + CO2 + CoA [RHEA:42252]
Member: 3-oxoacyl-[acyl-carrier-protein] reductase (EC 1.1.1.100). Genes: fabG (E1I69_03980, A0A4S3PX28)
  a (3R)-hydroxyacyl-[ACP] + NADP(+) = a 3-oxoacyl-[ACP] + NADPH + H(+) [RHEA:17397]
Member: beta-ketoacyl-[acyl-carrier-protein] synthase I (EC 2.3.1.41); beta-ketoacyl-[acyl-carrier-protein] synthase II (EC 2.3.1.179). Genes: fabF (E1I69_15705, A0A4S3PNP5)
  a fatty acyl-[ACP] + malonyl-[ACP] + H(+) = a 3-oxoacyl-[ACP] + holo-[ACP] + CO2 [RHEA:22836]
  (9Z)-hexadecenoyl-[ACP] + malonyl-[ACP] + H(+) = 3-oxo-(11Z)-octadecenoyl-[ACP] + holo-[ACP] + CO2 [RHEA:55040]
Other members. Genes: accB (E1I69_15580, A0A4S3PPZ5), acpP (E1I69_03985, A0A4S3PX47)
